Cyclic 2,3-diphosphoglycerate biosynthesis in Thermococcus cleftensis

Class: Thermoadapter biosynthesis. Proteins placed by automatic annotation (unreviewed entries).

Sub-pathway: cyclic 2,3-diphosphoglycerate from 2-phospho-D-glycerate
Step 1 of 2: 2-phosphoglycerate kinase (EC 2.7.2.16). Genes: pgk2 (CL1_1941, I3ZWQ2)
  (2R)-2-phosphoglycerate + ATP = (2R)-2,3-bisphosphoglycerate + ADP + H(+) [RHEA:42408]
